Organism: Marinobacter adhaerens. Proteins placed by automatic annotation (unreviewed entries).

Sub-pathway: chorismate from D-erythrose 4-phosphate and phosphoenolpyruvate
Step 1 of 7: 3-deoxy-7-phosphoheptulonate synthase (EC 2.5.1.54). Genes: HLV39_00825 (A0A851HMI0), HLV39_03150 (A0A851HNN8)
  D-erythrose 4-phosphate + phosphoenolpyruvate + H2O = 7-phospho-2-dehydro-3-deoxy-D-arabino-heptonate + phosphate [RHEA:14717]
Step 2 of 7: 3-dehydroquinate synthase (EC 4.2.3.4). Genes: aroB (HLV39_14290, A0A851HZI3)
  7-phospho-2-dehydro-3-deoxy-D-arabino-heptonate = 3-dehydroquinate + phosphate [RHEA:21968]
Step 3 of 7: 3-dehydroquinate dehydratase (EC 4.2.1.10). Genes: aroQ (HLV39_00650, A0A851HLX9)
  3-dehydroquinate = 3-dehydroshikimate + H2O [RHEA:21096]
Step 4 of 7: shikimate dehydrogenase (NADP(+)) (EC 1.1.1.25). Genes: aroE (HLV39_11325, A0A851HRP3)
  shikimate + NADP(+) = 3-dehydroshikimate + NADPH + H(+) [RHEA:17737]
Step 5 of 7: shikimate kinase (EC 2.7.1.71). Genes: aroK (HLV39_03385, A0A851HNE7), aroK (HLV39_14295, A0A851HUH7)
  shikimate + ATP = 3-phosphoshikimate + ADP + H(+) [RHEA:13121]
Step 6 of 7: 3-phosphoshikimate 1-carboxyvinyltransferase (EC 2.5.1.19). Genes: aroA (HLV39_04755, A0A851HTI2)
  3-phosphoshikimate + phosphoenolpyruvate = 5-O-(1-carboxyvinyl)-3-phosphoshikimate + phosphate [RHEA:21256]
Step 7 of 7: chorismate synthase (EC 4.2.3.5). Genes: aroC (HLV39_03040, A0A851HU38)
  5-O-(1-carboxyvinyl)-3-phosphoshikimate = chorismate + phosphate [RHEA:21020]

Pathway: chorismate biosynthesis (metabolic intermediate biosynthesis) in Marinobacter adhaerens.
